One subsystem of EMBL GEMs Xenorhabdus doucetiae FRM16, a genome-scale metabolic model of Xenorhabdus doucetiae FRM16: 8 reactions and 13 genes.
The model file names no subsystems; reactions are grouped by the subsystem or pathway that their identifiers have in BiGG, VMH, KEGG or MetaCyc, so a group may be only a fragment of its pathway.

reaction | equation | compartment | EC | gene rule | PMID
Alanine racemase | L-Alanine <-> D-Alanine | cytosol | 5.1.1.1 | WP_045970966.1 or WP_045972400.1 or WP_045972826.1 | -
D-Amino acid dehydrogenase | D-Alanine + FAD + H2O -> FADH2 + Ammonium + Pyruvate | cytosol | 1.4.99.1 | WP_045970968.1 | -
L-alanine transaminase | 2-Oxoglutarate + L-Alanine <-> L-Glutamate + Pyruvate | cytosol | 2.6.1.2 | WP_045968201.1 or WP_045971455.1 | -
Aspartate transaminase | 2-Oxoglutarate + L-Aspartate <-> L-Glutamate + Oxaloacetate | cytosol | 2.6.1.1 | WP_045970002.1 or WP_045970545.1 or WP_045972000.1 | -
L-asparaginase | L-Asparagine + H2O -> L-Aspartate + Ammonium | periplasm | 3.5.1.38 | WP_045969965.1 or WP_045970959.1 | -
L-asparaginase | L-Asparagine + H2O -> L-Aspartate + Ammonium | cytosol | 3.5.1.38 | WP_045969965.1 or WP_045970959.1 | -
Asparagine synthetase | L-Aspartate + ATP + Ammonium -> AMP + L-Asparagine + H+ + Diphosphate | cytosol | 6.3.1.1 | WP_045967724.1 | -
L-aspartase | L-Aspartate -> Fumarate + Ammonium | cytosol | 4.3.1.1 | WP_045968541.1 | -

Genes: WP_045970966.1, WP_045972400.1, WP_045972826.1, WP_045968201.1, WP_045971455.1, WP_045969965.1, WP_045970959.1, WP_045967724.1, WP_045968541.1, WP_045970002.1, WP_045970545.1, WP_045972000.1, WP_045970968.1

Subsystem: Alanine and Aspartate Metabolism